L-valine degradation in Trichinella spiralis

Class: Amino-acid degradation. Proteins placed by automatic annotation (unreviewed entries).

Member: 3-hydroxyisobutyryl-CoA hydrolase (EC 3.1.2.4). Genes: HIBCH (T01_11903, A0A0V1BVF3)
  3-hydroxy-2-methylpropanoyl-CoA + H2O = 3-hydroxy-2-methylpropanoate + CoA + H(+) [RHEA:20888]
